Lipopolysaccharide biosynthesis in Bacteroides nordii ERR2221135
Subsystem of AGORA2 Bacteroides nordii ERR2221135, a genome-scale metabolic model of Bacteroides nordii ERR2221135, version 2.01. It holds 30 reactions and 12 genes.

- D-Arabinose 5-phosphate + Water + Phosphoenolpyruvate <=> 3-Deoxy-D-manno-octulosonate 8-phosphate + hydrogenphosphate in the cytosol. 3-deoxy-D-manno-octulosonic-acid 8-phosphate synthease, reversible (EC 2.5.1.55), encoded by ERR2221135.contigs.RAST.CDS.3237. MetaNetX MNXR3176.
- Water + 3-Deoxy-D-manno-octulosonate 8-phosphate => 3-Deoxy-D-manno-2-octulosonate + hydrogenphosphate in the cytosol. 3-deoxy-manno-octulosonate-8-phosphatase (EC 3.1.3.45), encoded by ERR2221135.contigs.RAST.CDS.3998. MetaNetX MNXR3175.
- CTP + 3-Deoxy-D-manno-2-octulosonate => CMP-3-deoxy-D-manno-octulosonate + Diphosphate in the cytosol. 3-deoxy-manno-octulosonate cytidylyltransferase (EC 2.7.7.38), encoded by ERR2221135.contigs.RAST.CDS.4325. MetaNetX MNXR69298.
- CMP-3-deoxy-D-manno-octulosonate + KDO-lipid IV(A) <=> CMP + proton + KDO(2)-lipid IV(A) in the cytosol. 3-deoxy-D-manno-octulosonic acid transferase (EC 2.4.99.13), no gene assigned. MetaNetX MNXR3620.
- Dodecanoyl-ACP (n-C12:0ACP) + KDO(2)-lipid IV(A) => acyl carrier protein + KDO(2)-lipid IV(A) with laurate in the cytosol. Endotoxin Synthesis (lauroyl transferase) (EC 2.3.1.-), encoded by ERR2221135.contigs.RAST.CDS.455. MetaNetX MNXR37169.
- KDO(2)-lipid IV(A) with laurate + Myristoyl-ACP (n-C14:0ACP) => acyl carrier protein + KDO(2)-lipid (A) in the cytosol. Endotoxin Synthesis (myristoyl transferase) (EC 2.3.1.-), no gene assigned. MetaNetX MNXR26675.
- ADP-L-glycero-D-manno-heptose + KDO(2)-lipid (A) => ADP + proton + heptosyl-kdo2-lipidA in the cytosol. heptosyltransferase I (LPS core synthesis) (EC 2.4.1.-), no gene assigned. MetaNetX MNXR2941.
- ADP-L-glycero-D-manno-heptose + heptosyl-kdo2-lipidA => ADP + proton + heptosyl-heptosyl-kdo2-lipidA in the cytosol. heptosyltransferase II (LPS core synthesis) (EC 2.4.1.-), no gene assigned. MetaNetX MNXR2942.
- ATP + heptosyl-heptosyl-kdo2-lipidA => ADP + proton + phospho-heptosyl-heptosyl-kdo2-lipidA in the cytosol. LPS heptose kinase I (LPS core synthesis) (EC 2.7.1.166), no gene assigned. MetaNetX MNXR69227.
- ADP-L-glycero-D-manno-heptose + phospho-heptosyl-heptosyl-kdo2-lipidA => ADP + proton + heptosyl-phospho-heptosyl-heptosyl-kdo2-lipidA in the cytosol. heptosyltransferase III (LPS core synthesis) (EC 2.4.1.-), no gene assigned. MetaNetX MNXR83108.
- ATP + heptosyl-phospho-heptosyl-heptosyl-kdo2-lipidA => ADP + proton + phospho-heptosyl-phospho-heptosyl-heptosyl-kdo2-lipidA in the cytosol. LPS heptose kinase II (LPS core synthesis) (EC 2.7.1.167), no gene assigned. MetaNetX MNXR69228.
- CMP-3-deoxy-D-manno-octulosonate + phospho-heptosyl-phospho-heptosyl-heptosyl-kdo2-lipidA => CMP + proton + kdo-phospho-heptosyl-phospho-heptosyl-heptosyl-kdo2-lipidA in the cytosol. 3-deoxy-D-manno-octulosonic acid transferase III (LPS core biosynthesis) (EC 2.4.99.12), no gene assigned. MetaNetX MNXR69478.
- dTDP-L-rhamnose + kdo-phospho-heptosyl-phospho-heptosyl-heptosyl-kdo2-lipidA => dTDP + proton + inner core oligosaccharide lipid A (E coli) in the cytosol. rhamnosyltransferase I (LPS core biosynthesis) (EC 2.4.1.-), no gene assigned. MetaNetX MNXR94267.
- inner core oligosaccharide lipid A (E coli) + UDPglucose => glucosyl-inner core oligosaccharide lipid A + proton + UDP in the cytosol. glucosyltransferase I (LPS core synthesis) (EC 2.4.1.-), no gene assigned. MetaNetX MNXR94192.
- glucosyl-inner core oligosaccharide lipid A + UDPglucose => galactosyl-glucosyl-inner core oligosaccharide lipid A + proton + UDP in the cytosol. galactosyltransferase I (LPS core synthesis) (EC 2.4.1.-), no gene assigned. MetaNetX MNXR69104.
- galactosyl-glucosyl-inner core oligosaccharide lipid A + UDPglucose => glucosyl-galactosyl-glucosyl-inner core oligosaccharide lipid A + proton + UDP in the cytosol. glucosyltransferase II (LPS core synthesis) (EC 2.4.1.-), no gene assigned. MetaNetX MNXR69158.
- glucosyl-galactosyl-glucosyl-inner core oligosaccharide lipid A + UDPglucose => glucosyl-glucosyl-galactosyl-glucosyl-inner core oligosaccharide lipid A + proton + UDP in the cytosol. glucosyltransferase III (LPS core synthesis) (EC 2.4.1.-), no gene assigned. MetaNetX MNXR69159.
- ADP-L-glycero-D-manno-heptose + glucosyl-glucosyl-galactosyl-glucosyl-inner core oligosaccharide lipid A => ADP + core oligosaccharide lipid A + proton in the cytosol. heptosyltransferase IV (LPS core synthesis) (EC 2.4.1.56), no gene assigned. MetaNetX MNXR83109.
- CMP-3-deoxy-D-manno-octulosonate + 2,3,23-Tetrakis(beta-hydroxymyristoyl)-D-glucosaminyl-1,6-beta-D-glucosamine 1,4-bisphosphate => CMP + proton + KDO-lipid IV(A) in the cytosol. 3-deoxy-D-manno-octulosonic acid transferase (EC 2.4.99.12), no gene assigned. MetaNetX MNXR3619.
- Sedoheptulose 7-phosphate <=> D-Glycero-D-manno-heptose 7-phosphate in the cytosol. sedoheptulose 7-phosphate isomerase (reversible) (EC 5.3.1.-), no gene assigned. MetaNetX MNXR19002.
- ATP + D-Glycero-D-manno-heptose 7-phosphate => ADP + D-Glycero-D-manno-heptose 1,7-bisphosphate + proton in the cytosol. D-glycero-D-manno-heptose 7-phosphate kinase (EC 2.7.1.167, 2.7.7.70), no gene assigned. MetaNetX MNXR58824.
- D-Glycero-D-manno-heptose 1,7-bisphosphate + Water => D-Glycero-D-manno-heptose 1-phosphate + hydrogenphosphate in the cytosol. D-glycero-D-manno-heptose 1,7-bisphosphate phosphatase (EC 3.1.3.82, 3.1.3.83), no gene assigned. MetaNetX MNXR2786.
- ATP + D-Glycero-D-manno-heptose 1-phosphate + proton => ADP-D-glycero-D-manno-heptose + Diphosphate in the cytosol. D-glycero-D-manno-hepose 1-phosphate adenyltransferase (EC 2.7.1.167, 2.7.7.70), no gene assigned. MetaNetX MNXR74523.
- ADP-D-glycero-D-manno-heptose => ADP-L-glycero-D-manno-heptose in the cytosol. ADP-D-glycero-D-manno-heptose epimerase (EC 5.1.3.20), no gene assigned. MetaNetX MNXR74422.
- dTDP-4-dehydro-6-deoxy-L-mannose(2-) + proton + Nicotinamide adenine dinucleotide phosphate - reduced <=> dTDP-L-rhamnose + Nicotinamide adenine dinucleotide phosphate in the cytosol. dTDP-4-dehydrorhamnose reductase, reversible (EC 1.1.1.133), encoded by ERR2221135.contigs.RAST.CDS.3892 or ERR2221135.contigs.RAST.CDS.3662 or ERR2221135.contigs.RAST.CDS.729 or ERR2221135.contigs.RAST.CDS.4345. MetaNetX MNXR69950.
- Water + UDP-3-O-(3-hydroxytetradecanoyl)-N-acetylglucosamine => Acetate + UDP-3-O-(3-hydroxytetradecanoyl)-D-glucosamine in the cytosol. UDP-3-O-acetylglucosamine deacetylase (EC 3.5.1.108), no gene assigned. MetaNetX MNXR56025.
- (R)-3-Hydroxytetradecanoyl-[acyl-carrier protein] + UDP-3-O-(3-hydroxytetradecanoyl)-D-glucosamine => acyl carrier protein + proton + UDP-2,3-bis(3-hydroxytetradecanoyl)glucosamine in the cytosol. UDP-3-O-(3-hydroxymyristoyl)glucosamine acyltransferase (EC 2.3.1.191), encoded by ERR2221135.contigs.RAST.CDS.1890. MetaNetX MNXR38093.
- 2,3-Bis(3-hydroxytetradecanoyl)-beta-D-glucosaminyl 1-phosphate + UDP-2,3-bis(3-hydroxytetradecanoyl)glucosamine => proton + Lipid A Disaccharide + UDP in the cytosol. Lipid A disaccaride synthase (EC 2.4.1.182), encoded by ERR2221135.contigs.RAST.CDS.2541. MetaNetX MNXR55674.
- ATP + Lipid A Disaccharide => ADP + proton + 2,3,23-Tetrakis(beta-hydroxymyristoyl)-D-glucosaminyl-1,6-beta-D-glucosamine 1,4-bisphosphate in the cytosol. Tetraacyldisaccharide 4kinase (EC 2.7.1.130), encoded by ERR2221135.contigs.RAST.CDS.69. MetaNetX MNXR5010.
- Water + UDP-2,3-bis(3-hydroxytetradecanoyl)glucosamine => 2 proton + 2,3-Bis(3-hydroxytetradecanoyl)-beta-D-glucosaminyl 1-phosphate + UMP in the cytosol. UDP-sugar hydrolase (EC 3.6.1.45), encoded by ERR2221135.contigs.RAST.CDS.3351. MetaNetX MNXR5314.